Amino acid metabolism > biosynthesis > shikimate family > shikimate pathway > 3-dehydroquinate dehydratase and shikimate dehydrogenase
Prasinoderma coloniale, MapMan bin assignment (PLAZA 5.0)

Identifier: 4.1.5.1.3
Parent bin: Amino acid metabolism > biosynthesis > shikimate family > shikimate pathway

Genes assigned to this bin (1):
- PRCOL_00003333
